Pathway: Thiamine metabolism - Podospora pseudoanserina
KEGG pathway ppsa00730
Organism: Podospora pseudoanserina (Eukaryotes > Fungi > Ascomycetes > Sordariomycetes)
Projected from a reference pathway through KEGG orthologs, so not all of it need apply to this organism.
Class: Metabolism > Metabolism of cofactors and vitamins

## Thiamine biosynthesis, pyridoxal-5P => TMP/thiamine/TPP (module M00898, partly present)
Step 1: Glycine + NAD+ => ADP-5-ethyl-4-methylthiazole-2-carboxylate. NAD+ + Glycine + [Protein]-L-cysteine <=> ADP-5-ethyl-4-methylthiazole-2-carboxylate + Nicotinamide + [Protein]-dehydroalanine + 3 H2O (R10685, EC 2.4.2.60). Catalysed by cysteine-dependent adenosine diphosphate thiazole synthase: THI4 (QC764_508470).
Step 2: ADP-5-ethyl-4-methylthiazole-2-carboxylate => 2-(2-Carboxy-4-methylthiazol-5-yl)ethyl phosphate. Reaction R10711. No gene is listed for this step.
Step 3: New starting compound: Pyridoxal phosphate => 4-Amino-2-methyl-5-(phosphooxymethyl)pyrimidine. Reaction R10686. No gene is listed for this step.
Step 4: 4-Amino-2-methyl-5-(phosphooxymethyl)pyrimidine => 4-Amino-5-hydroxymethyl-2-methylpyrimidine diphosphate. ATP + 4-Amino-2-methyl-5-(phosphooxymethyl)pyrimidine <=> ADP + 4-Amino-5-hydroxymethyl-2-methylpyrimidine diphosphate (R04509, EC 2.7.4.7). Catalysed by hydroxymethylpyrimidine/phosphomethylpyrimidine kinase / thiaminase: THI20 (QC764_711350).
Step 5: 4-Amino-5-hydroxymethyl-2-methylpyrimidine diphosphate + 2-(2-Carboxy-4-methylthiazol-5-yl)ethyl phosphate => Thiamin monophosphate. 4-Amino-5-hydroxymethyl-2-methylpyrimidine diphosphate + 2-(2-Carboxy-4-methylthiazol-5-yl)ethyl phosphate <=> Thiamin monophosphate + Diphosphate + CO2 (R10712, EC 2.5.1.3). Catalysed by thiamine-phosphate diphosphorylase / hydroxyethylthiazole kinase: THI6 (QC764_702010).
Step 6: Thiamin monophosphate => Thiamine. Thiamin monophosphate + H2O <=> Thiamine + Orthophosphate (R02135, EC 3.1.3.1, 3.1.3.2). Catalysed by alkaline phosphatase: PHO8 (QC764_707340); acid phosphatase: QC764_709920; low molecular weight phosphotyrosine protein phosphatase: stp1 (QC764_213330).
Step 7: Thiamine => Thiamin diphosphate. ATP + Thiamine <=> AMP + Thiamin diphosphate (R00619, EC 2.7.6.2). Catalysed by thiamine pyrophosphokinase: THI80 (QC764_300020).

## Further reactions
- 5-(2-Hydroxyethyl)-4-methylthiazole => 4-Methyl-5-(2-phosphooxyethyl)thiazole. ATP + 5-(2-Hydroxyethyl)-4-methylthiazole <=> ADP + 4-Methyl-5-(2-phosphooxyethyl)thiazole (R04448, EC 2.7.1.50). Catalysed by thiamine-phosphate diphosphorylase / hydroxyethylthiazole kinase: THI6.
- 4-Amino-5-hydroxymethyl-2-methylpyrimidine => 4-Amino-2-methyl-5-(phosphooxymethyl)pyrimidine. ATP + 4-Amino-5-hydroxymethyl-2-methylpyrimidine <=> ADP + 4-Amino-2-methyl-5-(phosphooxymethyl)pyrimidine (R03471, EC 2.7.1.49). Catalysed by hydroxymethylpyrimidine/phosphomethylpyrimidine kinase / thiaminase: THI20.
- 4-Amino-5-hydroxymethyl-2-methylpyrimidine diphosphate + 4-Methyl-5-(2-phosphooxyethyl)thiazole => Thiamin monophosphate. 4-Amino-5-hydroxymethyl-2-methylpyrimidine diphosphate + 4-Methyl-5-(2-phosphooxyethyl)thiazole <=> Diphosphate + Thiamin monophosphate (R03223, EC 2.5.1.3). Catalysed by thiamine-phosphate diphosphorylase / hydroxyethylthiazole kinase: THI6.
- Thiamin triphosphate => Thiamin diphosphate. Thiamin triphosphate + H2O <=> Thiamin diphosphate + Orthophosphate (R00618, EC 3.6.1.28). Catalysed by thiamine-triphosphatase: QC764_703040.
- Thiamin diphosphate => Thiamin triphosphate. Thiamin diphosphate + ADP <=> Thiamin triphosphate + AMP (R11319, EC 2.7.4.3). Catalysed by adenylate kinase: ADK1 (QC764_305380).
- Thiamine => 4-Amino-5-hydroxymethyl-2-methylpyrimidine + 5-(2-Hydroxyethyl)-4-methylthiazole. Thiamine + H2O <=> 4-Amino-5-hydroxymethyl-2-methylpyrimidine + 5-(2-Hydroxyethyl)-4-methylthiazole + H+ (R02133, EC 3.5.99.2). Catalysed by hydroxymethylpyrimidine/phosphomethylpyrimidine kinase / thiaminase: THI20.
- 4-Amino-5-aminomethyl-2-methylpyrimidine => 4-Amino-5-hydroxymethyl-2-methylpyrimidine. 4-Amino-5-aminomethyl-2-methylpyrimidine + H2O <=> 4-Amino-5-hydroxymethyl-2-methylpyrimidine + Ammonia (R09993, EC 3.5.99.2). Catalysed by hydroxymethylpyrimidine/phosphomethylpyrimidine kinase / thiaminase: THI20.
- [Enzyme]-cysteine + L-Cysteine => [Enzyme]-S-sulfanylcysteine. [Enzyme]-cysteine + L-Cysteine <=> [Enzyme]-S-sulfanylcysteine + L-Alanine (R07460, EC 2.8.1.7). Catalysed by cysteine desulfurase: NFS1 (QC764_200430).
